Organism: Pseudohaliea rubra DSM 19751. Proteins placed by automatic annotation (unreviewed entries).

Member: long-chain-acyl-CoA dehydrogenase (EC 1.3.8.8); medium-chain acyl-CoA dehydrogenase (EC 1.3.8.7). Genes: HRUBRA_02437 (A0A095WWH7)
  a long-chain 2,3-saturated fatty acyl-CoA + oxidized [electron-transfer flavoprotein] + H(+) = a long-chain (2E)-enoyl-CoA + reduced [electron-transfer flavoprotein] [RHEA:17721]
  a medium-chain 2,3-saturated fatty acyl-CoA + oxidized [electron-transfer flavoprotein] + H(+) = a medium-chain (2E)-enoyl-CoA + reduced [electron-transfer flavoprotein] [RHEA:14477]
Member: 3-hydroxyacyl-CoA dehydrogenase (EC 1.1.1.35). Genes: HRUBRA_02815 (A0A095VMF6), HRUBRA_01761 (A0A095VQN3)
  a (3S)-3-hydroxyacyl-CoA + NAD(+) = a 3-oxoacyl-CoA + NADH + H(+) [RHEA:22432]
Other members. Genes: HRUBRA_00337 (A0A095VUY0)

Pathway: fatty acid beta-oxidation (lipid metabolism) in Pseudohaliea rubra DSM 19751.
